# Tyrosine metabolism - Paracoccus liaowanqingii
KEGG pathway plia00350
Organism: Paracoccus liaowanqingii (Prokaryotes > Bacteria > Alphaproteobacteria > Paracoccus)
Derived from the reference map by orthology, which does not show that the pathway is active here.
Only part of this genome's gene assignments is listed here.
Class: Metabolism > Amino acid metabolism

Tyrosine degradation, tyrosine => homogentisate (module M00044, partly present):
Step 1: L-Tyrosine <=> 3-(4-Hydroxyphenyl)pyruvate. L-Tyrosine + 2-Oxoglutarate <=> 3-(4-Hydroxyphenyl)pyruvate + L-Glutamate (R00734, EC 2.6.1.1, 2.6.1.9). Catalysed by aspartate aminotransferase: E4191_04355; aspartate aminotransferase: E4191_01710; histidinol-phosphate aminotransferase: E4191_13925.
Step 2: 3-(4-Hydroxyphenyl)pyruvate => Homogentisate. 3-(4-Hydroxyphenyl)pyruvate + Oxygen <=> Homogentisate + CO2 (R02521, EC 1.13.11.27). Catalysed by 4-hydroxyphenylpyruvate dioxygenase: hppD (E4191_17740).
Step 3: Homogentisate => 4-Maleylacetoacetate. Homogentisate + Oxygen <=> 4-Maleylacetoacetate (R02519, EC 1.13.11.5). Catalysed by homogentisate 1,2-dioxygenase: E4191_15640.
Step 4: 4-Maleylacetoacetate => 4-Fumarylacetoacetate. Reaction R03181.
Step 5: 4-Fumarylacetoacetate => Acetoacetate + Fumarate. Acetoacetate + Fumarate <=> 4-Fumarylacetoacetate + H2O (R01364, EC 3.7.1.2). Catalysed by fumarylacetoacetase: fahA (E4191_15645).

Further reactions:
* Tyramine => 4-Hydroxyphenylacetaldehyde. Tyramine + H2O + Oxygen <=> 4-Hydroxyphenylacetaldehyde + Ammonia + Hydrogen peroxide (R02382, EC 1.4.3.4). Catalysed by monoamine oxidase: E4191_15575.
* 3-Fumarylpyruvate => Pyruvate + Fumarate. 3-Fumarylpyruvate + H2O <=> Fumarate + Pyruvate (R01085, EC 3.7.1.20). Catalysed by fumarylpyruvate hydrolase: E4191_04385.
* 2,4-Dihydroxyhept-2-enedioate => Succinate semialdehyde. Succinate semialdehyde + Pyruvate <=> 2,4-Dihydroxyhept-2-enedioate (R01647, EC 4.1.2.52). Catalysed by 4-hydroxy-2-oxoheptanedioate aldolase: E4191_20275.
* Succinate semialdehyde => Succinate. Succinate semialdehyde + NAD+ + H2O <=> Succinate + NADH + H+ (R00713, EC 1.2.1.16). Catalysed by succinate-semialdehyde dehydrogenase / glutarate-semialdehyde dehydrogenase: E4191_01685, E4191_05905.
* Succinate semialdehyde => Succinate. Succinate semialdehyde + NADP+ + H2O <=> Succinate + NADPH + H+ (R00714, EC 1.2.1.16, 1.2.1.79). Catalysed by succinate-semialdehyde dehydrogenase / glutarate-semialdehyde dehydrogenase: E4191_01685, E4191_05905.
* Dopamine => 3,4-Dihydroxyphenylacetaldehyde. Dopamine + H2O + Oxygen <=> 3,4-Dihydroxyphenylacetaldehyde + Ammonia + Hydrogen peroxide (R04300, EC 1.4.3.4). Catalysed by monoamine oxidase: E4191_15575.
* 3-Methoxytyramine => 3-Methoxy-4-hydroxyphenylacetaldehyde. 3-Methoxytyramine + H2O + Oxygen <=> 3-Methoxy-4-hydroxyphenylacetaldehyde + Hydrogen peroxide + Ammonia (R04890, EC 1.4.3.4). Catalysed by monoamine oxidase: E4191_15575.
* L-Noradrenaline => 3,4-Dihydroxymandelaldehyde. L-Noradrenaline + H2O + Oxygen <=> 3,4-Dihydroxymandelaldehyde + Ammonia + Hydrogen peroxide (R02532, EC 1.4.3.4). Catalysed by monoamine oxidase: E4191_15575.
* L-Normetanephrine => 3-Methoxy-4-hydroxyphenylglycolaldehyde. L-Normetanephrine + H2O + Oxygen <=> 3-Methoxy-4-hydroxyphenylglycolaldehyde + Ammonia + Hydrogen peroxide (R04893, EC 1.4.3.4). Catalysed by monoamine oxidase: E4191_15575.
* L-Adrenaline => 3,4-Dihydroxymandelaldehyde. L-Adrenaline + H2O + Oxygen <=> 3,4-Dihydroxymandelaldehyde + Methylamine + Hydrogen peroxide (R02919, EC 1.4.3.4). Catalysed by monoamine oxidase: E4191_15575.
* L-Metanephrine => 3-Methoxy-4-hydroxyphenylglycolaldehyde. L-Metanephrine + H2O + Oxygen <=> 3-Methoxy-4-hydroxyphenylglycolaldehyde + Hydrogen peroxide + Methylamine (R04894, EC 1.4.3.4). Catalysed by monoamine oxidase: E4191_15575.
* 3,4-Dihydroxyphenylethyleneglycol <=> 3,4-Dihydroxymandelaldehyde. 3,4-Dihydroxyphenylethyleneglycol + NAD+ <=> 3,4-Dihydroxymandelaldehyde + NADH + H+ (R04880, EC 1.1.1.1). Catalysed by S-(hydroxymethyl)glutathione dehydrogenase / alcohol dehydrogenase: E4191_14880.
